Organism: Bacillus subtilis 168
Source: BsubCyc 2.6
This pathway was predicted computationally in this organism.

Reaction steps:
1. cytidine + GTP => H+ + CMP + GDP (EC 2.7.1.48)
   no enzyme is linked to this step in the database
2. ATP + CMP => ADP + CDP (EC 2.7.4.14, 2.7.4.25)
   enzyme: cytidylate kinase, encoded by cmk (BSU22890)
3. CDP + ATP <=> CTP + ADP (EC 2.7.4.6)
   enzyme: nucleoside diphosphate kinase, encoded by ndk (BSU22730)
4. H+ + H2O + cytidine <=> uridine + ammonium (EC 3.5.4.5)
   enzyme: cytidine/deoxycytidine deaminase, encoded by cdd (BSU25300)
5. phosphate + uridine => α-D-ribose-1-phosphate + uracil (EC 2.4.2.2, 2.4.2.3)
   no enzyme is linked to this step in the database
6. H+ + H2O + cytosine => ammonium + uracil (EC 3.5.4.1)
   no enzyme is linked to this step in the database
7. 5-phospho-α-D-ribose 1-diphosphate + uracil => diphosphate + UMP (EC 2.4.2.9)
   enzyme: uracil phosphoribosyltransferase, encoded by upp (BSU36890)
   enzyme: transcriptional attenuator and uracil phosphoribosyltransferase activity, encoded by pyrR (BSU15470)
   follows step 5
8. uridine + GTP => H+ + UMP + GDP (EC 2.7.1.48)
   enzyme: uridine kinase, encoded by udk (BSU27330)
   follows step 4

Genes (6): cmk, ndk, cdd, upp, pyrR, udk

This is the pathway salvage pathways of pyrimidine ribonucleotides

Identifier: PWY0-163
Synonyms: pyrimidine ribonucleotide/ribonucleoside metabolism
Pathway class: Pyrimidine Nucleotide Salvage
Evidence: computational
